1-deoxy-D-xylulose 5-phosphate biosynthesis in Hydrogenophaga pseudoflava

Class: Metabolic intermediate biosynthesis. Proteins placed by automatic annotation (unreviewed entries).

Sub-pathway: 1-deoxy-D-xylulose 5-phosphate from D-glyceraldehyde 3-phosphate and pyruvate
Step 1 of 1: 1-deoxy-D-xylulose-5-phosphate synthase (EC 2.2.1.7). Genes: dxs (HPF_09395, A0A4P6WWK8)
  D-glyceraldehyde 3-phosphate + pyruvate + H(+) = 1-deoxy-D-xylulose 5-phosphate + CO2 [RHEA:12605]
